Proteasome - Entamoeba invadens
KEGG pathway eiv03050
Organism: Entamoeba invadens (Eukaryotes > Protists > Amoebozoa > Entamoeba)
Projected from a reference pathway through KEGG orthologs, so not all of it need apply to this organism.
Class: Genetic Information Processing > Folding, sorting and degradation

Genes
  EIN_230930: 26S proteasome regulatory subunit S3, putative [K03033]
  EIN_155410: 26S proteasome non-ATPase regulatory subunit, putative [K06693]
  EIN_267500: 26S proteasome non-ATPase regulatory subunit, putative [K03035]
  EIN_311740: 26S proteasome subunit S9, putative [K03036]
  EIN_249210: 26S proteasome non-ATPase regulatory subunit, putative [K03037]
  EIN_186770: 26S proteasome regulatory subunit 7, psd7, putative [K03038]
  EIN_378210: 26S proteasome non-ATPase regulatory subunit, putative [K03039]
  EIN_031390: 26S proteasome non-ATPase regulatory subunit, putative [K03030]
  EIN_065180: 26S proteasome non-ATPase regulatory subunit, putative [K03031]
  EIN_283540: 26S proteasome regulatory subunit RPN10, putative [K03029]
  EIN_371560: 26S proteasome non-ATPase regulatory subunit, putative [K03028]
  EIN_005940: 26S proteasome non-ATPase regulatory subunit, putative [K03032]
  EIN_247010: hypothetical protein [K06691]
  EIN_114150: 26S protease regulatory subunit, putative [K03061]
  EIN_086900: 26S protease regulatory subunit, putative [K03062]
  EIN_175740: 26S protease regulatory subunit, putative [K03066]
  EIN_405050: 26S protease regulatory subunit 6A, putative [K03065]
  EIN_019900: 26S protease regulatory subunit 6B, putative [K03063]
  EIN_198130: proteasome subunit alpha type-6-A, putative [K02730; EC 3.4.25.1]
  EIN_054200: proteasome subunit alpha type-2, putative [K02726; EC 3.4.25.1]
  EIN_496850: proteasome subunit alpha type-4, putative [K02728; EC 3.4.25.1]
  EIN_054620: proteasome subunit alpha type-7, putative [K02731; EC 3.4.25.1]
  EIN_177760: proteasome subunit alpha type-5, putative [K02729; EC 3.4.25.1]
  EIN_461600: proteasome subunit alpha type-1, putative [K02725; EC 3.4.25.1]
  EIN_399930: proteasome subunit alpha type-3, putative [K02727; EC 3.4.25.1]
  EIN_381530: proteasome subunit beta type-6 precursor, putative [K02738; EC 3.4.25.1]
  EIN_381420: proteasome subunit beta type-7-A precursor, putative [K02739; EC 3.4.25.1]
  EIN_065720: proteasome subunit beta type-3, putative [K02735; EC 3.4.25.1]
  EIN_059030: proteasome subunit beta type-2-A, putative [K02734; EC 3.4.25.1]
  EIN_176850: proteasome subunit beta type-5 precursor, putative [K02737; EC 3.4.25.1]
  EIN_318330: proteasome subunit beta type 1, putative [K02732; EC 3.4.25.1]
  EIN_060130: proteasome subunit beta type-4 precursor, putative [K02736; EC 3.4.25.1]
